A KEGG organism pathway
Organism: Geobacillus zalihae (Prokaryotes > Bacteria > Bacilli > Geobacillus)
Derived from the reference map by orthology, which does not show that the pathway is active here.

Interactions and regulation (reference wiring, genes placed by orthology)
  beta-Lactam antibiotics inhibits IC807_06995 [mrcA], IC807_10200 [pbp1b] and IC807_02725 [abcA].
  beta-Lactam antibiotics indirectly activates IC807_17680 [oppA] group (IC807_17680 [oppA], IC807_17685 [oppB], IC807_17690 [oppC], IC807_17695 [oppD], IC807_17700 [oppF]).

Genes
  IC807_17680: peptide ABC transporter substrate-binding protein [K15580]
  IC807_17685: ABC transporter permease [K15581]
  IC807_17690: ABC transporter permease [K15582]
  IC807_17695: ABC transporter ATP-binding protein [K15583]
  IC807_17700: ATP-binding cassette domain-containing protein [K10823]
  IC807_02725: ABC transporter ATP-binding protein [K18104; EC 7.6.2.2]
  IC807_06995: PBP1A family penicillin-binding protein [K05366; EC 2.4.99.28, 3.4.16.4]
  IC807_10200: penicillin-binding protein [K03693]

This pathway is beta-Lactam resistance - Geobacillus zalihae.
KEGG pathway gza01501
Class: Human Diseases > Drug resistance: antimicrobial

The beta-lactam antibiotics are the most widely used group of antibiotics, which exert their effect by interfering with the structural crosslinking of peptidoglycans in bacterial cell walls. Over the past decades, a rapid increase in the number of beta-lactam-resistant clinical isolates is observed. Bacterial resistance to beta-lactam antibiotics can be achieved by any of the following strategies: producing inactivating enzymes called beta-lactamases, altering the beta-lactam targets of penicillin-binding proteins (PBPs), reducing transport of beta-lactams into the periplasmic space via changes in porins, and using the mechanisms for exclusion of beta-lactams by way of efflux pumps. Resistance may result from intrinsic properties of organisms, through gene mutations, and through plasmid- and transposon-specified genes.
